Organism: Lutibacter oceani. Proteins placed by automatic annotation (unreviewed entries).

Sub-pathway: UMP from uridine
Step 1 of 1: uridine/cytidine kinase (EC 2.7.1.48). Genes: BX611_2156 (A0A3D9RS11)
  uridine + ATP = UMP + ADP + H(+) [RHEA:16825]
  cytidine + ATP = CMP + ADP + H(+) [RHEA:24674]

Pathway: UMP biosynthesis via salvage pathway (pyrimidine metabolism) in Lutibacter oceani.
